# Arginine and proline metabolism - Amycolatopsis mongoliensis
KEGG pathway amog00330
Organism: Amycolatopsis mongoliensis (Prokaryotes > Bacteria > Actinomycetota > Amycolatopsis)
The steps and any description are KEGG's general ones. This genome's genes are matched to them by orthology.
Class: Metabolism > Amino acid metabolism

## Proline metabolism (module M00972, complete in this genome)
Step 1: L-Ornithine <=> L-Glutamate 5-semialdehyde. L-Ornithine + 2-Oxoglutarate <=> L-Glutamate 5-semialdehyde + L-Glutamate (R00667, EC 2.6.1.13). Catalysed by ornithine--oxo-acid transaminase: rocD (QRX60_27190).
Step 2: L-Glutamate 5-semialdehyde <=> (S)-1-Pyrroline-5-carboxylate. L-Glutamate 5-semialdehyde <=> (S)-1-Pyrroline-5-carboxylate + H2O (R03314). Non-enzymatic.
Step 3: (S)-1-Pyrroline-5-carboxylate <=> L-Proline. L-Proline + NAD+ <=> (S)-1-Pyrroline-5-carboxylate + NADH + H+ (R01248, EC 1.5.1.2). Catalysed by pyrroline-5-carboxylate reductase: proC (QRX60_08925). Alternatively: L-Proline + NADP+ <=> (S)-1-Pyrroline-5-carboxylate + NADPH + H+ (R01251, EC 1.5.1.2). Catalysed by pyrroline-5-carboxylate reductase: proC.
Step 4: L-Proline => (S)-1-Pyrroline-5-carboxylate. L-Proline + Quinone <=> (S)-1-Pyrroline-5-carboxylate + Hydroquinone (R01253, EC 1.5.5.2). Catalysed by proline dehydrogenase: QRX60_27105.

## Polyamine biosynthesis, arginine => ornithine => putrescine (module M00134, complete in this genome)
Step 1: L-Arginine => L-Ornithine. L-Arginine + H2O <=> L-Ornithine + Urea (R00551, EC 3.5.3.1). Catalysed by arginase: QRX60_01885, QRX60_24030. Alternatively: L-Arginine + 2 H2O <=> L-Ornithine + CO2 + 2 Ammonia (R13308, EC 3.5.3.27). Catalysed by arginine dihydrolase: QRX60_00705, QRX60_08515, QRX60_18640.
Step 2: L-Ornithine => Putrescine. L-Ornithine <=> Putrescine + CO2 (R00670, EC 4.1.1.17). Catalysed by ornithine decarboxylase: QRX60_39935.

## Proline biosynthesis, glutamate => proline (module M00015, complete in this genome)
Step 1: L-Glutamate => L-Glutamyl 5-phosphate. ATP + L-Glutamate <=> ADP + L-Glutamyl 5-phosphate (R00239, EC 2.7.2.11). Catalysed by glutamate 5-kinase: proB (QRX60_50195).
Step 2: L-Glutamyl 5-phosphate => L-Glutamate 5-semialdehyde. L-Glutamate 5-semialdehyde + Orthophosphate + NADP+ <=> L-Glutamyl 5-phosphate + NADPH + H+ (R03313, EC 1.2.1.41). Catalysed by glutamate-5-semialdehyde dehydrogenase: QRX60_23585.
Step 3: L-Glutamate 5-semialdehyde <=> (S)-1-Pyrroline-5-carboxylate. L-Glutamate 5-semialdehyde <=> (S)-1-Pyrroline-5-carboxylate + H2O (R03314). Non-enzymatic.
Step 4: (S)-1-Pyrroline-5-carboxylate <=> L-Proline. Reaction R01251 (proC), as in step 3 of module M00972.

## Polyamine biosynthesis, arginine => agmatine => putrescine => spermidine (module M00133, partly present)
Step 1: L-Arginine => Agmatine. Reaction R00566. No gene is listed for this step.
Step 2: Agmatine => Putrescine. Reaction R01157. No gene is listed for this step.
Step 3: New starting compound: S-Adenosyl-L-methionine => S-Adenosylmethioninamine. S-Adenosyl-L-methionine + H+ <=> S-Adenosylmethioninamine + CO2 (R00178, EC 4.1.1.50). Catalysed by S-adenosylmethionine decarboxylase: speD (QRX60_39930).
Step 4: S-Adenosylmethioninamine + Putrescine => Spermidine. S-Adenosylmethioninamine + Putrescine <=> 5'-Methylthioadenosine + Spermidine (R01920, EC 2.5.1.16). Catalysed by spermidine synthase: QRX60_39925.

## Further reactions
* N4-Acetylaminobutanal => 4-Acetamidobutanoate. N4-Acetylaminobutanal + NAD+ + H2O <=> 4-Acetamidobutanoate + NADH + H+ (R05050, EC 1.2.1.3). Catalysed by aldehyde dehydrogenase (NAD+): QRX60_06880, QRX60_23400, QRX60_45415, QRX60_45500.
* L-Glutamate 5-semialdehyde => L-Glutamate. L-Glutamate 5-semialdehyde + NADP+ + H2O <=> L-Glutamate + NADPH + H+ (R13148, EC 1.2.1.88). Catalysed by 1-pyrroline-5-carboxylate dehydrogenase: pruA (QRX60_27100).
* N(omega)-Hydroxyarginine => Nitric oxide. 2 N(omega)-Hydroxyarginine + Reduced flavodoxin + 2 Oxygen <=> 2 L-Citrulline + 2 Nitric oxide + Oxidized flavodoxin + 2 H2O (R11713, EC 1.14.14.47). Catalysed by nitric-oxide synthase, bacterial: QRX60_34605.
* 4-Guanidinobutanamide => 4-Guanidinobutanoate. 4-Guanidinobutanamide + H2O <=> 4-Guanidinobutanoate + Ammonia (R03180, EC 3.5.1.4). Catalysed by amidase: QRX60_05170, QRX60_09205, QRX60_18775, QRX60_30635, QRX60_33070, QRX60_42365, QRX60_45880.
* L-Arginine => N(omega)-Hydroxyarginine. 2 L-Arginine + 2 Reduced flavodoxin + 2 Oxygen <=> 2 N(omega)-Hydroxyarginine + 2 Oxidized flavodoxin + 2 H2O (R11712, EC 1.14.14.47). Catalysed by nitric-oxide synthase, bacterial: QRX60_34605.
* 4-Aminobutyraldehyde => 4-Aminobutanoate. 4-Aminobutyraldehyde + NADP+ + H2O <=> 4-Aminobutanoate + NADPH + H+ (R01986, EC 1.2.1.3). Catalysed by aldehyde dehydrogenase (NAD+): QRX60_06880, QRX60_23400, QRX60_45415, QRX60_45500.
* 4-Aminobutyraldehyde => 4-Aminobutanoate. 4-Aminobutyraldehyde + NAD+ + H2O <=> 4-Aminobutanoate + NADH + H+ (R02549, EC 1.2.1.3). Catalysed by aldehyde dehydrogenase (NAD+): QRX60_06880, QRX60_23400, QRX60_45415, QRX60_45500.
* Putrescine => N-Acetylputrescine. Acetyl-CoA + Putrescine <=> CoA + N-Acetylputrescine (R01154, EC 2.3.1.57). Catalysed by diamine N-acetyltransferase: QRX60_24600.
* Creatinine <=> Creatine. Creatinine + H2O <=> Creatine (R01884, EC 3.5.2.10). Catalysed by creatinine amidohydrolase: QRX60_24215, QRX60_31445.
* Creatinine => N-Methylhydantoin. Creatinine + H2O <=> N-Methylhydantoin + Ammonia (R02922, EC 3.5.4.21). Catalysed by cytosine/creatinine deaminase: QRX60_28370.
* N-Methylhydantoin <=> N-Carbamoylsarcosine. ATP + N-Methylhydantoin + 2 H2O <=> ADP + Orthophosphate + N-Carbamoylsarcosine (R03187, EC 3.5.2.14). Catalysed by N-methylhydantoinase A: QRX60_20265, QRX60_28430, QRX60_29250, QRX60_32075, QRX60_45570, QRX60_45630; N-methylhydantoinase B: QRX60_20270, QRX60_28435, QRX60_32070, QRX60_45565, QRX60_45625.
* L-Glutamate 5-semialdehyde => L-Glutamate. L-Glutamate 5-semialdehyde + NAD+ + H2O <=> L-Glutamate + NADH + H+ (R00245, EC 1.2.1.88). Catalysed by 1-pyrroline-5-carboxylate dehydrogenase: pruA.
* (S)-1-Pyrroline-5-carboxylate => L-Glutamate. (S)-1-Pyrroline-5-carboxylate + NAD+ + 2 H2O <=> L-Glutamate + NADH + H+ (R00707, EC 1.2.1.88). Catalysed by 1-pyrroline-5-carboxylate dehydrogenase: pruA.
* L-1-Pyrroline-3-hydroxy-5-carboxylate => Hydroxyproline. Hydroxyproline + NAD+ <=> L-1-Pyrroline-3-hydroxy-5-carboxylate + NADH + H+ (R03291, EC 1.5.1.2). Catalysed by pyrroline-5-carboxylate reductase: proC.
* L-1-Pyrroline-3-hydroxy-5-carboxylate => Hydroxyproline. Hydroxyproline + NADP+ <=> L-1-Pyrroline-3-hydroxy-5-carboxylate + NADPH + H+ (R03293, EC 1.5.1.2). Catalysed by pyrroline-5-carboxylate reductase: proC.
* L-4-Hydroxyglutamate semialdehyde => L-erythro-4-Hydroxyglutamate. L-erythro-4-Hydroxyglutamate + NADH + H+ <=> L-4-Hydroxyglutamate semialdehyde + NAD+ + H2O (R05051, EC 1.2.1.88). Catalysed by 1-pyrroline-5-carboxylate dehydrogenase: pruA.
* L-1-Pyrroline-3-hydroxy-5-carboxylate => L-erythro-4-Hydroxyglutamate. L-1-Pyrroline-3-hydroxy-5-carboxylate + NAD+ + 2 H2O <=> L-erythro-4-Hydroxyglutamate + NADH + H+ (R04444, EC 1.2.1.88). Catalysed by 1-pyrroline-5-carboxylate dehydrogenase: pruA.
* L-1-Pyrroline-3-hydroxy-5-carboxylate => L-erythro-4-Hydroxyglutamate. L-1-Pyrroline-3-hydroxy-5-carboxylate + NADP+ + 2 H2O <=> L-erythro-4-Hydroxyglutamate + NADPH + H+ (R04445, EC 1.2.1.88). Catalysed by 1-pyrroline-5-carboxylate dehydrogenase: pruA.
* L-Proline <=> D-Proline (R01255, EC 5.1.1.4). Catalysed by proline racemase: QRX60_32355.
* Peptide => L-Proline. Peptide + H2O <=> L-Proline + Peptide (R00135, EC 3.4.11.5). Catalysed by proline iminopeptidase: pip (QRX60_05265), pip (QRX60_35170), pip (QRX60_38845).

## Other genes on the map
* speB (QRX60_26905): agmatinase [K25365; EC 3.5.3.7, 3.5.3.10]

## Modules complete in this genome
* Polyamine biosynthesis, arginine => ornithine => putrescine (M00134)
* Proline biosynthesis, glutamate => proline (M00015)
* Proline degradation, proline => glutamate (M00970)
* Proline metabolism (M00972)
